# Photosynthesis > photophosphorylation > photosystem I > PS-I complex > apoprotein PsaB

Organism: Cyanidioschyzon merolae
Source: MapMan bin assignment (Mercator4 X4, Ensembl Plants 39)

Genes assigned to this bin (1):
- psaB (PSI P700 apoprotein A2)

Identifier: 1.1.4.2.2
Parent bin: Photosynthesis > photophosphorylation > photosystem I > PS-I complex
